# Acarbose and validamycin biosynthesis - Pseudomonas nunensis
KEGG pathway pnb00525
Organism: Pseudomonas nunensis (Prokaryotes > Bacteria > other Gammaproteobacteria > Pseudomonas)
Genes are placed on KEGG's reference pathway by orthology. The organism may not use every step.
Only part of this genome's gene assignments is listed here.
Class: Metabolism > Biosynthesis of other secondary metabolites

Reactions:
- D-Glucose 1-phosphate => dTDP-glucose. dTTP + D-Glucose 1-phosphate <=> Diphosphate + dTDP-glucose (R02328, EC 2.7.7.24). Catalysed by glucose-1-phosphate thymidylyltransferase: rfbA (NK667_04010).
- dTDP-glucose => dTDP-4-oxo-6-deoxy-D-glucose. dTDP-glucose <=> dTDP-4-oxo-6-deoxy-D-glucose + H2O (R06513, EC 4.2.1.46). Catalysed by dTDP-glucose 4,6-dehydratase: rfbB (NK667_04000).
